Organism: Micromonospora zingiberis. Proteins placed by automatic annotation (unreviewed entries).

Sub-pathway: adenosylcobalamin from cob(II)yrinate a,c-diamide
Step 2 of 7: corrinoid adenosyltransferase (EC 2.5.1.17). Genes: E0H26_18125 (A0A4R0GGG9)
  2 cob(II)alamin + reduced [electron-transfer flavoprotein] + 2 ATP = 2 adenosylcob(III)alamin + 2 triphosphate + oxidized [electron-transfer flavoprotein] + 3 H(+) [RHEA:28671]
  2 cob(II)yrinate a,c diamide + reduced [electron-transfer flavoprotein] + 2 ATP = 2 adenosylcob(III)yrinate a,c-diamide + 2 triphosphate + oxidized [electron-transfer flavoprotein] + 3 H(+) [RHEA:11528]
Step 5 of 7: adenosylcobinamide-phosphate guanylyltransferase (EC 2.7.7.62); adenosylcobinamide kinase (EC 2.7.1.156). Genes: cobU (E0H26_09535, A0A4R0GQQ4)
  adenosylcob(III)inamide phosphate + GTP + H(+) = adenosylcob(III)inamide-GDP + diphosphate [RHEA:22712]
  adenosylcob(III)inamide + ATP = adenosylcob(III)inamide phosphate + ADP + H(+) [RHEA:15769]
  adenosylcob(III)inamide + GTP = adenosylcob(III)inamide phosphate + GDP + H(+) [RHEA:15765]
Step 7 of 7: adenosylcobinamide-GDP ribazoletransferase (EC 2.7.8.26). Genes: cobS (E0H26_09530, A0A4R0GLT5)
  alpha-ribazole 5'-phosphate + adenosylcob(III)inamide-GDP = adenosylcob(III)alamin 5'-phosphate + GMP + H(+) [RHEA:23560]
  alpha-ribazole + adenosylcob(III)inamide-GDP = adenosylcob(III)alamin + GMP + H(+) [RHEA:16049]

Not placed at a step:
Other members. Genes: cobQ (E0H26_18690, A0A4R0GFN3), cobD (E0H26_18685, A0A4V2LWB1)

Pathway: adenosylcobalamin biosynthesis (cofactor biosynthesis) in Micromonospora zingiberis.
